# Cyanoamino acid metabolism - Listeria seeligeri
KEGG pathway lsg00460
Organism: Listeria seeligeri (Prokaryotes > Bacteria > Bacilli > Listeria)
Projected from a reference pathway through KEGG orthologs, so not all of it need apply to this organism.
Class: Metabolism > Metabolism of other amino acids

## Reactions
  L-Asparagine => L-Aspartate. L-Asparagine + H2O <=> L-Aspartate + Ammonia (R00485, EC 3.5.1.1). Catalysed by L-asparaginase: ansA (lse_1927).
  Dhurrin => (S)-4-Hydroxymandelonitrile. Dhurrin + H2O <=> (S)-4-Hydroxymandelonitrile + beta-D-Glucose (R10035, EC 3.2.1.21). Catalysed by beta-glucosidase: lse_1529, lse_1700, lse_1012; beta-glucosidase: lse_0321.
  Glycine <=> L-Serine. 5,10-Methylenetetrahydrofolate + Glycine + H2O <=> Tetrahydrofolate + L-Serine (R00945, EC 2.1.2.1). Catalysed by glycine hydroxymethyltransferase: glyA (lse_2440).
  Prunasin => Mandelonitrile. Prunasin + H2O <=> Mandelonitrile + D-Glucose (R02558, EC 3.2.1.21). Catalysed by beta-glucosidase: lse_1529, lse_1700, lse_1012; beta-glucosidase: lse_0321.
  Amygdalin => Prunasin. Prunasin + D-Glucose <=> Amygdalin + H2O (R02985, EC 3.2.1.21). Catalysed by beta-glucosidase: lse_1529, lse_1700, lse_1012; beta-glucosidase: lse_0321.
  Lotaustralin => (2R)-2-Hydroxy-2-methylbutanenitrile. Lotaustralin + H2O <=> (2R)-2-Hydroxy-2-methylbutanenitrile + beta-D-Glucose (R10039, EC 3.2.1.21). Catalysed by beta-glucosidase: lse_1529, lse_1700, lse_1012; beta-glucosidase: lse_0321.
  Linamarin => Acetone cyanohydrin. Linamarin + H2O <=> Acetone cyanohydrin + beta-D-Glucose (R10040, EC 3.2.1.21). Catalysed by beta-glucosidase: lse_1529, lse_1700, lse_1012; beta-glucosidase: lse_0321.
